# Sulfur relay system - Arthrobacter gengyunqii
KEGG pathway ageg04122
Organism: Arthrobacter gengyunqii (Prokaryotes > Bacteria > Actinomycetota > Arthrobacter)
Genes are placed on KEGG's reference pathway by orthology. The organism may not use every step.
Class: Genetic Information Processing > Folding, sorting and degradation

Interactions and regulation (reference wiring, genes placed by orthology)
  MUG94_11845 [iscS]/MUG94_12720 [iscS] activates MUG94_07220 [TST]/MUG94_12305 [TST].
  MUG94_05760 [moaD]/MUG94_16930 [moaD] binds moeB.
  MUG94_05760 [moaD]/MUG94_16930 [moaD] activates MUG94_05800 [MOCS2B].
  MUG94_11845 [iscS]/MUG94_12720 [iscS] activates moeB.

Genes
  MUG94_11845: cysteine desulfurase [K04487; EC 2.8.1.7]
  MUG94_12720: cysteine desulfurase [K04487; EC 2.8.1.7]
  MUG94_07220: sulfurtransferase [K01011; EC 2.8.1.1, 2.8.1.2]
  MUG94_12305: sulfurtransferase [K01011; EC 2.8.1.1, 2.8.1.2]
  mnmA (MUG94_12715): tRNA 2-thiouridine(34) synthase MnmA [K00566; EC 2.8.1.13]
  MUG94_05800: molybdenum cofactor biosynthesis protein MoaE [K03635; EC 2.8.1.12]
  moaA (MUG94_05765): GTP 3',8-cyclase MoaA [K03639; EC 4.1.99.22]
  MUG94_05760: MoaD/ThiS family protein [K03636]
  MUG94_16930: MoaD/ThiS family protein [K03636]
  moeB (MUG94_12945): molybdopterin-synthase adenylyltransferase MoeB [K21147; EC 2.7.7.80, 2.7.7.-, 2.8.1.11, 2.8.1.-]
  moaC (MUG94_05790): cyclic pyranopterin monophosphate synthase MoaC [K03637; EC 4.6.1.17]
